Peptidoglycan recycling in Azospirillum oryzae

Class: Cell wall biogenesis. Proteins placed by automatic annotation (unreviewed entries).

Member: anhydro-N-acetylmuramic acid kinase (EC 2.7.1.170). Genes: anmK (HUE56_12695, A0A6N1ATD6)
  1,6-anhydro-N-acetyl-beta-muramate + ATP + H2O = N-acetyl-D-muramate 6-phosphate + ADP + H(+) [RHEA:24952]
